Organism: Seriola lalandi dorsalis. Proteins placed by automatic annotation (unreviewed entries).

Sub-pathway: AMP from IMP
Step 1 of 2: adenylosuccinate synthase (EC 6.3.4.4). Genes: ENSSLDG00000004220.1 (A0A3B4WWZ8), ADSS (A0A3B4YHZ1), ENSSLDG00000018402.1 (A0A3B4YL59)
  IMP + L-aspartate + GTP = N(6)-(1,2-dicarboxyethyl)-AMP + GDP + phosphate + 2 H(+) [RHEA:15753]
Step 2 of 2: adenylosuccinate lyase (EC 4.3.2.2). Genes: ENSSLDG00000020384.1 (A0A3B4Y9V5)
  N(6)-(1,2-dicarboxyethyl)-AMP = fumarate + AMP [RHEA:16853]
  (2S)-2-[5-amino-1-(5-phospho-beta-D-ribosyl)imidazole-4-carboxamido]succinate = 5-amino-1-(5-phospho-beta-D-ribosyl)imidazole-4-carboxamide + fumarate [RHEA:23920]

Pathway: AMP biosynthesis via de novo pathway (purine metabolism) in Seriola lalandi dorsalis.
